# Vitamin B6 metabolism - Mageeibacillus indolicus
KEGG pathway clo00750
Organism: Mageeibacillus indolicus (Prokaryotes > Bacteria > Clostridia > Mageeibacillus)
Projected from a reference pathway through KEGG orthologs, so not all of it need apply to this organism.
Class: Metabolism > Metabolism of cofactors and vitamins

## Reactions
- D-Ribose 5-phosphate + D-Glyceraldehyde 3-phosphate + L-Glutamine => Pyridoxal phosphate. D-Ribose 5-phosphate + D-Glyceraldehyde 3-phosphate + L-Glutamine <=> Pyridoxal phosphate + L-Glutamate + 3 H2O + Orthophosphate (R10089, EC 4.3.3.6). Catalysed by pyridoxal 5'-phosphate synthase pdxS subunit: HMPREF0868_0964.
- O-Phospho-4-hydroxy-L-threonine => 4-Hydroxy-L-threonine. O-Phospho-4-hydroxy-L-threonine + H2O <=> 4-Hydroxy-L-threonine + Orthophosphate (R05086, EC 4.2.3.1). Catalysed by threonine synthase: HMPREF0868_0499.
- Pyridoxal => Pyridoxal phosphate. ATP + Pyridoxal <=> ADP + Pyridoxal phosphate (R00174, EC 2.7.1.35). Catalysed by pyridoxine kinase: thiD (HMPREF0868_0502).
- Pyridoxine => Pyridoxine phosphate. ATP + Pyridoxine <=> ADP + Pyridoxine phosphate (R01909, EC 2.7.1.35). Catalysed by pyridoxine kinase: thiD.
- Pyridoxamine => Pyridoxamine phosphate. ATP + Pyridoxamine <=> ADP + Pyridoxamine phosphate (R02493, EC 2.7.1.35). Catalysed by pyridoxine kinase: thiD.
